Vesicle trafficking > post-Golgi trafficking > vesicle tethering > RAB5-RAB7-dependent pathway > RAB5 nucleotide exchange factor (VPS9)
Lupinus albus, MapMan bin assignment (PLAZA 5.0)

Identifier: 22.3.4.5.2
Parent bin: Vesicle trafficking > post-Golgi trafficking > vesicle tethering > RAB5-RAB7-dependent pathway

Genes assigned to this bin (1):
- Lalb_Chr11g0065661
